soybean saponin I biosynthesis

Organism: Aquilegia coerulea
Source: AcoeruleaCyc enzyme list, placed on PMN pathways by enzyme name (computationally predicted pathway/genome database)

Identifier: PWY-5203
Pathway class: Triterpenoid Biosynthesis
Linked pathways: (3S)-2,3-epoxy-2,3-dihydrosqualene -> α-amyrin biosynthesis -> lupeol biosynthesis -> epoxysqualene biosynthesis
Evidence in the reference record: computational

Summary (from the reference record of this pathway):
General background: Saponins are glycosides of triterpenoid (this pathway) or steroidal aglycones (phytosterol biosynthesis (plants)) with a varying number of sugar side chains. Saponins are especially enriched in plant epidermal cells forming a protective surfactant that forms a soapy froth when mixed with water [PMID 12188349]. Found among a wide variety of plants legumes constitute a major source of saponins [PMID 12644640]. The saponins isolated from soybean and other legumes, also referred to as soyasaponins, are derived from triterpenoid aglycones such as soyasapogenol A, B, E, medicagenic acid, hederagenin and bayogenin which have been identified through metabolic profiling [PMID 11830145]. Saponins possess a number of biological activities that have been intensively investigated over the last few decades. Extracts of plants rich on saponins have been demonstrated to have allelopathic, antiflammatory, hemolytic, cholesterol lowering [PMID 10540988] and anticancer properties [PMID 15134504] but are also known to reduce the digestibility in ruminants [PMID 8726748] [PMID 10552705] and to be generally toxic to cold blooded animals and insects. The diversity in conjugation of saponins increases the biological activity of those compounds compared to their aglycone (sapogenin) complements [PMID 11344312]. In addition, saponin has been successfully tested as a cleaning agent for remediation of heavy metal contaminated soils [PMID 12365835]. However, the physiological significance of saponins in plants remains poorly understood and requires further research. About the pathway: The first committed step in the biosynthesis of triterpenoid saponins is the cyclization of 2,3-oxidosqualene, a common intermediate in the biosynthesis of terpenoids that marks both a branching point for phytosterols and triterpenoid biosyntheses [PMID 11510484] and primary (sterols) and secondary (triterpenoids) metabolism [PMID 9746369]. The reaction is carried out by a specific oxidosqualene cyclase (OSC), i.e. β-amyrin synthase (bAS) that catalyzes the formation of β-amyrin and is inducible upon treatment with methyljasmonate [PMID 12721381]. β-amyrin is the central compound that represents another branch point in the saponin biosynthesis and can be converted into at least five different triterpenoid aglycones in legumes [PMID 12492844].The cyclization of 2,3-oxidosqualene can generate more than 80 different skeleton types leading to tetra- and pentacyclic compounds via multiple (8-10) asymmetric centres in one single enzymatic step [PMID 14751299]. That clearly indicates the high stereospecificity of the enzyme involved in a series of intermediate reactions which mechanism has been thoroughly investigated [PMID 9746369]. The further decoration of β-amyrin towards the synthesis of soyasaponins involves hydroxylation and glycosylation reactions. In analogy to a series of similar oxidative reactions involved in the biosynthesis of brassinosteroids (brassinosteroid biosynthesis I, brassinosteroid biosynthesis II) the involvement of cytochrome P450 dependent monooxygenases have been expected for the formation of soysaponin [PMID 12644640] [PMID 14751299]. Just recently the characterization of a 24-hydroxylase being able to hydroxylate both β-amyrin to form olean-12-ene-3beta,24-diol and sophoradiol to generate soyasapogenol B has been reported [PMID 16478469]. The other steps of the pathway (C-22-hydroxylation) leading to soyasapogenol and/or relevant intermediates are also anticipated to be carried out by cytochrome P450's. The remaining reaction of the pathway concerns the attachment of glucuronic acid to the sapogenin leading to the formation of soyasapogenol B-3-O-β-glucuronide, the first step in a series of glycosylations that have not yet been experimentally distinguished. The catalyzing enzyme UDP-glucuronic acid:soyasapogenol glucuronosyltransferase (UGASGT) has been isolated from Glycine max and remains so far the only characterized glycosylation enzyme in the saponin biosynthesis [PMID 12172845].

Reactions in order:
1. (3S)-2,3-epoxy-2,3-dihydrosqualene => β-amyrin (EC 5.4.99.39; RXN-7570)
   enzyme: beta-amyrin synthase, encoded by Aqcoe5G410100, Aqcoe5G394000, Aqcoe4G282400, Aqcoe4G282200, Aqcoe4G283000, Aqcoe4G282800, Aqcoe7G249400
2. β-amyrin + a reduced two electron carrier + dioxygen => 24-hydroxy-β-amyrin + an oxidized electron carrier + H2O (EC 1.14.99.43; RXN-8082)
   no enzyme is linked to this step in the database
3. H+ + 24-hydroxy-β-amyrin + NADPH + dioxygen => soyasapogenol B + NADP+ + H2O (EC 1.14.13; RXN-8085)
   no enzyme is linked to this step in the database
4. H+ + β-amyrin + NADPH + dioxygen => sophoradiol + NADP+ + H2O (EC 1.14.13; RXN-8083)
   no enzyme is linked to this step in the database
   follows step 1
5. sophoradiol + a reduced two electron carrier + dioxygen => soyasapogenol B + an oxidized electron carrier + H2O (EC 1.14.99.43; RXN-8084)
   no enzyme is linked to this step in the database
6. UDP-α-D-glucuronate + soyasapogenol B => H+ + UDP + soyasapogenol B-3-O-β-glucuronide (EC 2.4.1.262; RXN-8086)
   no enzyme is linked to this step in the database
   follows step 3
7. UDP-α-D-galactose + soyasapogenol B-3-O-β-glucuronide => H+ + UDP + soyasaponin III (EC 2.4.1.272; RXN-12319)
   no enzyme is linked to this step in the database
8. UDP-β-L-rhamnose + soyasaponin III => H+ + UDP + soyasaponin I (EC 2.4.1.273; RXN-12320)
   enzyme: soyasaponin III rhamnosyltransferase, encoded by Aqcoe5G141400, Aqcoe6G091500, Aqcoe6G090900, Aqcoe6G090800, Aqcoe5G409800, Aqcoe5G141500, Aqcoe6G091100, Aqcoe6G091400, Aqcoe6G090600, Aqcoe6G091600, Aqcoe6G091000, Aqcoe6G091300, Aqcoe6G090500, Aqcoe6G090700, Aqcoe4G219700

Genes (22): Aqcoe5G410100, Aqcoe5G394000, Aqcoe4G282400, Aqcoe4G282200, Aqcoe4G283000, Aqcoe4G282800, Aqcoe7G249400, Aqcoe5G141400, Aqcoe6G091500, Aqcoe6G090900, Aqcoe6G090800, Aqcoe5G409800, Aqcoe5G141500, Aqcoe6G091100, Aqcoe6G091400, Aqcoe6G090600, Aqcoe6G091600, Aqcoe6G091000, Aqcoe6G091300, Aqcoe6G090500, Aqcoe6G090700, Aqcoe4G219700
